Subunit: TEAD2
Organism: Homo sapiens

Predicted complexes listed under this subunit:
- TEAD2, DACT2, TWIST2, ZBTB20 [hu.MAP3]